Organism: Photobacterium aquimaris. Proteins placed by automatic annotation (unreviewed entries).

Sub-pathway: S-methyl-5-thio-alpha-D-ribose 1-phosphate from S-methyl-5'-thioadenosine (hydrolase route)
Step 1 of 2: adenosylhomocysteine nucleosidase (EC 3.2.2.9); methylthioadenosine nucleosidase (EC 3.2.2.16). Genes: mtnN_2 (PAQU9191_03095, A0A1Y6L043)
  S-methyl-5'-thioadenosine + H2O = 5-(methylsulfanyl)-D-ribose + adenine [RHEA:13617]
  5'-deoxyadenosine + H2O = 5-deoxy-D-ribose + adenine [RHEA:29859]
  S-adenosyl-L-homocysteine + H2O = S-(5-deoxy-D-ribos-5-yl)-L-homocysteine + adenine [RHEA:17805]

Not placed at a step:
Other members. Genes: pfs (PAQU9191_02569, A0A1Y6L1J7)

Pathway: L-methionine biosynthesis via salvage pathway (amino-acid biosynthesis) in Photobacterium aquimaris.
